Organism: Streptomyces melanosporofaciens. Proteins placed by automatic annotation (unreviewed entries).

Member: trehalose-phosphatase (EC 3.1.3.12). Genes: SAMN04490356_2958 (A0A1H4PVR6)
  alpha,alpha-trehalose 6-phosphate + H2O = alpha,alpha-trehalose + phosphate [RHEA:23420]
Other members. Genes: SAMN04490356_5420 (A0A1H4V5Q7)

Pathway: trehalose biosynthesis (glycan biosynthesis) in Streptomyces melanosporofaciens.
